L-tryptophan biosynthesis in Colletotrichum shisoi

Class: Amino-acid biosynthesis. Proteins placed by automatic annotation (unreviewed entries).

Sub-pathway: L-tryptophan from chorismate
Step 4 of 5: indole-3-glycerol-phosphate synthase (EC 4.1.1.48); phosphoribosylanthranilate isomerase (EC 5.3.1.24); anthranilate synthase (EC 4.1.3.27). Genes: Trp-1 (CSHISOI_02860, A0A5Q4C1A5)
  1-(2-carboxyphenylamino)-1-deoxy-D-ribulose 5-phosphate + H(+) = (1S,2R)-1-C-(indol-3-yl)glycerol 3-phosphate + CO2 + H2O [RHEA:23476]
  N-(5-phospho-beta-D-ribosyl)anthranilate = 1-(2-carboxyphenylamino)-1-deoxy-D-ribulose 5-phosphate [RHEA:21540]
  chorismate + L-glutamine = anthranilate + pyruvate + L-glutamate + H(+) [RHEA:21732]
Step 5 of 5: tryptophan synthase (EC 4.2.1.20). Genes: Trp-3-1 (CSHISOI_10921, A0A5Q4BCA2), Trp-3-2 (CSHISOI_08113, A0A5Q4BKS3)
  (1S,2R)-1-C-(indol-3-yl)glycerol 3-phosphate + L-serine = D-glyceraldehyde 3-phosphate + L-tryptophan + H2O [RHEA:10532]

Not placed at a step:
Other members. Genes: TRP2 (CSHISOI_02221, A0A5Q4C3K2)
